2697500.4 (emmamglass/ProbioticsAndWomensHealth): Fatty Acid Degradation
Organism: Bhargavaea massiliensis
10 reactions and 23 genes.
The model file names no subsystems; reactions are grouped by the subsystem or pathway that their identifiers have in BiGG, VMH, KEGG or MetaCyc, so a group may be only a fragment of its pathway.
Identifiers like ppla:BBI15_04950 are KEGG genes, often of other species, which seem to stand in for this genome's matching genes.

reaction | equation | compartment | EC | gene rule | PMID
rxn31210_c: Acetyl-Coa C-Acyltransferase, Putative / 3-Ketoacyl-Coa Thiolase, Putative | 2 Acetyl-CoA <=> CoA + Acetoacetyl-CoA | cytosol | 2.3.1.9 | ppla:BBI15_04950 or baco:OXB_1400 or acit:HPK19_11620 | -
rxn27455_c: Long-Chain-3-Hydroxyacyl-Coa Dehydrogenase | NAD + (S)-3-Hydroxybutyryl-CoA <=> NADH + H+ + Acetoacetyl-CoA | cytosol | 1.1.1.211, 1.1.1.35 | baco:OXB_0082 or cbw:RR42_s3042 | -
rxn31412_c: Butanoyl-CoA:oxygen 2-oxidoreductase | FAD + Butyryl-CoA <=> Crotonyl-CoA + FADH2 | cytosol | 1.3.3.6, 1.3.8.1, 1.3.99.- | psyh:D0S48_09090 or eat:EAT1b_0815 or oih:OB1695 or sami:SAMIE_1033840 or baco:OXB_1250 or fre:Franean1_4497 or afl:Aflv_2736 or ctc:CTC_01387 or tte:TTE0545 | -
rxn34630_c: Probable Enoyl-Coa Hydratase/Isomerase | Crotonyl-CoA + H2O <=> (S)-3-Hydroxybutyryl-CoA | cytosol | 4.2.1.-, 4.2.1.17, 4.2.1.55 | kur:ASO14_2239 or pzh:CX676_11825 or dex:HWD60_13890 or pana:BBH88_14125 or baco:OXB_1690 | -
rxn01802_c: Glutaryl-CoA:(acceptor) 2,3-oxidoreductase (decarboxylating) | FAD + H+ + Glutaryl-CoA <=> CO2 + Crotonyl-CoA + FADH2 | cytosol | 1.3.99.7 | - | -
rxn05871_c: primary_alcohol:NAD+ oxidoreductase | 1-Alcohol + NAD <=> NADH + H+ + RCHO | cytosol | 1.1.1.1, 1.1.1.71 | lys:LBYS11_11750 or baco:OXB_0569 | -
rxn15053_c: Aldehyde:NAD+ oxidoreductase | H2O + NAD + RCHO <=> Fatty acid + NADH + 2 H+ | cytosol | 1.2.1.3, 1.2.1.5 | spsy:AZE41_18795 or pdg:BCM40_04885 | -
rxn31441_c: Lauroyl-CoA:(acceptor) 2,3-oxidoreductase | FADH2 + (2E)-Dodecenoyl-CoA => FAD + Lauroyl-CoA | cytosol | 1.3.3.6, 1.3.99.-, 1.3.99.13 | baco:OXB_1250 or fre:Franean1_4497 | -
rxn31439_c: Octanoyl-CoA:oxygen 2-oxidoreductase | FADH2 + (2E)-Octenoyl-CoA => FAD + Octanoyl-CoA | cytosol | 1.3.3.6, 1.3.99.-, 1.3.99.13 | baco:OXB_1250 or fre:Franean1_4497 | -
rxn31451_c: Decanoyl-CoA:(acceptor) 2,3-oxidoreductase | FADH2 + (2E)-Decenoyl-CoA => FAD + Decanoyl-CoA | cytosol | 1.3.3.6, 1.3.99.-, 1.3.99.13 | baco:OXB_1250 or fre:Franean1_4497 | -